Organism: Oryza barthii
Source: ObarthiiCyc enzyme list, placed on PMN pathways by enzyme name (computationally predicted pathway/genome database)

Reaction steps:
1. H+ + pyruvate + D-glyceraldehyde 3-phosphate => 1-deoxy-D-xylulose 5-phosphate + CO2 (EC 2.2.1.7)
   enzyme: 1-deoxy-D-xylulose-5-phosphate synthase, encoded by OBART06G02820, OBART07G05850, OBART05G16180, OBART07G25420
2. 1-deoxy-D-xylulose 5-phosphate + NADPH + H+ => 2-C-methyl-D-erythritol 4-phosphate + NADP+ (EC 1.1.1.267)
   enzyme: 1-deoxy-D-xylulose 5-phosphate reductoisomerase, encoded by OBART07G05850, OBART01G00500
3. H+ + 2-C-methyl-D-erythritol 4-phosphate + CTP => 4-(cytidine 5'-diphospho)-2-C-methyl-D-erythritol + diphosphate (EC 2.7.7.60)
   enzyme: 2-C-methyl-D-erythritol 4-phosphate cytidylyltransferase, encoded by OBART01G39790
4. 4-(cytidine 5'-diphospho)-2-C-methyl-D-erythritol + ATP => H+ + 2-phospho-4-(cytidine 5'-diphospho)-2-C-methyl-D-erythritol + ADP (EC 2.7.1.148)
   enzyme: 4-(cytidine 5'-diphospho)-2-C-methyl-D-erythritol kinase, encoded by OBART01G34170
5. 2-phospho-4-(cytidine 5'-diphospho)-2-C-methyl-D-erythritol => 2-C-methyl-D-erythritol-2,4-cyclodiphosphate + CMP (EC 4.6.1.12)
   enzyme: 2-C-methyl-D-erythritol 2,4-cyclodiphosphate synthase, encoded by OBART02G27930
6. 2-C-methyl-D-erythritol-2,4-cyclodiphosphate + a reduced flavodoxin => (E)-4-hydroxy-3-methylbut-2-en-1-yl diphosphate + an oxidized flavodoxin + H2O + H+ (EC 1.17.7.3)
   no enzyme is linked to this step in the database
7. (E)-4-hydroxy-3-methylbut-2-en-1-yl diphosphate + 2 reduced ferredoxin [iron-sulfur] cluster + 2 H+ => 3-methylbut-3-en-1-yl diphosphate + 2 oxidized ferredoxin [iron-sulfur] cluster + H2O (EC 1.17.7.4)
   enzyme: isopentenyl-diphosphate:NAD(P)+ oxidoreductase, encoded by OBART03G33030, OBART03G33040
8. 3-methylbut-3-en-1-yl diphosphate <=> prenyl diphosphate (EC 5.3.3.2)
   enzyme: isopentenyl-diphosphate Delta-isomerase, encoded by OBART02G35650, OBART05G16440, OBART07G17800
9. (E)-4-hydroxy-3-methylbut-2-en-1-yl diphosphate + 2 reduced ferredoxin [iron-sulfur] cluster + 2 H+ => prenyl diphosphate + 2 oxidized ferredoxin [iron-sulfur] cluster + H2O (EC 1.17.7.4)
   enzyme: dimethylallyl-diphosphate:NAD(P)+ oxidoreductase, encoded by OBART03G33030, OBART03G33040
   follows step 6

Genes (13): OBART06G02820, OBART07G05850, OBART05G16180, OBART07G25420, OBART01G00500, OBART01G39790, OBART01G34170, OBART02G27930, OBART03G33030, OBART03G33040, OBART02G35650, OBART05G16440, OBART07G17800

The pathway described above is: methylerythritol phosphate pathway I

Identifier: NONMEVIPP-PWY
Synonyms: nonmevalonate isopentenyl diphosphate biosynthesis; methylerythritol phosphate degradation; MEP degradation; deoxyxylulose phosphate pathway; DOXP pathway; Rohmer pathway; isopentenyl diphosphate biosynthesis -- mevalonate-independent; nonmevalonate isoprenoid pathway; MEP pathway
Pathway class: Methylerythritol Phosphate Pathways
Part of: superpathway of geranylgeranyl diphosphate biosynthesis II (via MEP)
Linked pathways: 3-methylbut-3-en-1-yl diphosphate -> geranyl diphosphate biosynthesis -> Polyprenyl Biosynthesis; prenyl diphosphate -> geranyl diphosphate biosynthesis; D-glyceraldehyde 3-phosphate -> Glycolysis; pyruvate -> Glycolysis
Evidence in the reference record: experimental

Summary (from the reference record of this pathway):
General Information: The biosynthesis of isopentenyl diphosphate (IPP) occurs via two distinct routes: the mevalonate pathway I (MVA pathway) and the methylerythritol phosphate pathway I (MEP pathway, this pathway). In the former, IPP is synthesized from the condensation of three acetyl-CoA molecules; in contrast, in the MEP pathway IPP is synthesized via the condensation of pyruvate and D-glyceraldehyde 3-phosphate. For many years, the MVA pathway was considered to be the sole source of IPP in all living organisms, however, several inconsistencies led to the discovery of the MEP pathway in bacteria and plants. In plants the MVA pathway is located in the cytosol whilst the MEP pathway is found in plastids. In addition to the plastids of plants, the MEP pathway is present in many bacteria. However, it is not present in mammals.
